Glycine biosynthesis in Paenibacillus glacialis

Class: Amino-acid biosynthesis. Proteins placed by automatic annotation (unreviewed entries).

Sub-pathway: glycine from L-serine
Step 1 of 1: glycine hydroxymethyltransferase (EC 2.1.2.1). Genes: glyA (PGLA_17950, A0A168JIR6), glyA (PGLA_10565, A0A168L542)
  (6R)-5,10-methylene-5,6,7,8-tetrahydrofolate + glycine + H2O = (6S)-5,6,7,8-tetrahydrofolate + L-serine [RHEA:15481]
